Pathway: Butanoate metabolism - Chitinimonas koreensis
KEGG pathway cks00650
Organism: Chitinimonas koreensis (Prokaryotes > Bacteria > Betaproteobacteria > Chitinimonas)
Genes are placed on KEGG's reference pathway by orthology. The organism may not use every step.
Class: Metabolism > Carbohydrate metabolism

GABA (gamma-Aminobutyrate) shunt (module M00027, partly present):
1) L-Glutamate => 4-Aminobutanoate. Reaction R00261. No gene is listed for this step.
2) 4-Aminobutanoate <=> Succinate semialdehyde. 4-Aminobutanoate + 2-Oxoglutarate <=> Succinate semialdehyde + L-Glutamate (R01648, EC 2.6.1.19). Catalysed by 4-aminobutyrate aminotransferase: H9L41_22335.
3) Succinate semialdehyde => Succinate. Succinate semialdehyde + NAD+ + H2O <=> Succinate + NADH + H+ (R00713, EC 1.2.1.16, 1.2.1.24). Catalysed by succinate-semialdehyde dehydrogenase / glutarate-semialdehyde dehydrogenase: gabD (H9L41_22330); succinate-semialdehyde dehydrogenase: H9L41_14725. Alternatively: Succinate semialdehyde + NADP+ + H2O <=> Succinate + NADPH + H+ (R00714, EC 1.2.1.16, 1.2.1.79). Catalysed by succinate-semialdehyde dehydrogenase / glutarate-semialdehyde dehydrogenase: gabD; succinate-semialdehyde dehydrogenase: H9L41_14725.

Ketone body biosynthesis, acetyl-CoA => acetoacetate/3-hydroxybutyrate/acetone (module M00088, partly present):
1) Acetyl-CoA <=> Acetoacetyl-CoA. 2 Acetyl-CoA <=> CoA + Acetoacetyl-CoA (R00238, EC 2.3.1.9). Catalysed by acetyl-CoA C-acetyltransferase: H9L41_15070, H9L41_19055, H9L41_19205, H9L41_24065.
2) Acetoacetyl-CoA + Acetyl-CoA => (S)-3-Hydroxy-3-methylglutaryl-CoA. Reaction R01978. No gene is listed for this step.
3) (S)-3-Hydroxy-3-methylglutaryl-CoA => Acetoacetate + Acetyl-CoA. (S)-3-Hydroxy-3-methylglutaryl-CoA <=> Acetyl-CoA + Acetoacetate (R01360, EC 4.1.3.4). Catalysed by hydroxymethylglutaryl-CoA lyase: H9L41_15115.
4) Acetoacetate <=> (R)-3-Hydroxybutanoate. (R)-3-Hydroxybutanoate + NAD+ <=> Acetoacetate + NADH + H+ (R01361, EC 1.1.1.30). Catalysed by 3-hydroxybutyrate dehydrogenase: H9L41_06625.
5) From the product of step 3: Acetoacetate => Acetone. Reaction R01366. No gene is listed for this step.

Further reactions:
- Acetoacetate <=> Acetoacetyl-CoA. Succinyl-CoA + Acetoacetate <=> Succinate + Acetoacetyl-CoA (R00410, EC 2.8.3.5). Catalysed by 3-oxoacid CoA-transferase subunit A: H9L41_06630; 3-oxoacid CoA-transferase subunit B: H9L41_06635.
- Succinate <=> Fumarate. Quinone + Succinate <=> Hydroquinone + Fumarate (R02164, EC 1.3.5.1). Catalysed by succinate dehydrogenase flavoprotein subunit: sdhA (H9L41_13840); succinate dehydrogenase iron-sulfur subunit: H9L41_13835; succinate dehydrogenase cytochrome b subunit: sdhC (H9L41_13850); succinate dehydrogenase membrane anchor subunit: sdhD (H9L41_13845).
- Pyruvate => (S)-2-Acetolactate. (S)-2-Acetolactate + CO2 <=> 2 Pyruvate (R00226, EC 2.2.1.6). Catalysed by acetolactate synthase I/II/III large subunit: ilvB (H9L41_21480); acetolactate synthase I/III small subunit: ilvN (H9L41_21485).
- Butanoyl-CoA => Crotonoyl-CoA. Butanoyl-CoA + FAD <=> FADH2 + Crotonoyl-CoA (R01175, EC 1.3.8.1). Catalysed by butyryl-CoA dehydrogenase: H9L41_19220.
- Crotonoyl-CoA <=> (S)-3-Hydroxybutanoyl-CoA. (S)-3-Hydroxybutanoyl-CoA <=> Crotonoyl-CoA + H2O (R03026, EC 4.2.1.17). Catalysed by 3-hydroxyacyl-CoA dehydrogenase / enoyl-CoA hydratase / 3-hydroxybutyryl-CoA epimerase: H9L41_19050.
- (S)-3-Hydroxybutanoyl-CoA <=> Acetoacetyl-CoA. (S)-3-Hydroxybutanoyl-CoA + NAD+ <=> Acetoacetyl-CoA + NADH + H+ (R01975, EC 1.1.1.35). Catalysed by 3-hydroxyacyl-CoA dehydrogenase / enoyl-CoA hydratase / 3-hydroxybutyryl-CoA epimerase: H9L41_19050.
- (S)-3-Hydroxybutanoyl-CoA <=> (R)-3-Hydroxybutanoyl-CoA (R03276, EC 5.1.2.3). Catalysed by 3-hydroxyacyl-CoA dehydrogenase / enoyl-CoA hydratase / 3-hydroxybutyryl-CoA epimerase: H9L41_19050.
- (R)-3-Hydroxybutanoyl-CoA <=> Acetoacetyl-CoA. (R)-3-Hydroxybutanoyl-CoA + NADP+ <=> Acetoacetyl-CoA + NADPH + H+ (R01977, EC 1.1.1.36). Catalysed by acetoacetyl-CoA reductase: phbB (H9L41_10220).
- (R)-3-Hydroxybutanoyl-CoA <=> Poly-beta-hydroxybutyrate. n (R)-3-Hydroxybutanoyl-CoA <=> Poly-beta-hydroxybutyrate + n CoA (R04254, EC 2.3.1.304). Catalysed by poly[(R)-3-hydroxyalkanoate] polymerase subunit PhaC: phaC (H9L41_03910), phaC (H9L41_15075), H9L41_23410.
